A KEGG organism pathway
Organism: Mycobacterium tuberculosis H37Rv (Prokaryotes > Bacteria > Actinomycetota > Mycobacterium)
The steps and any description are KEGG's general ones. This genome's genes are matched to them by orthology.

## Genes
- RVBD_0937c: DNA end-binding protein Mku [K10979]
- RVBD_0938: ATP dependent DNA ligase LigD [K01971; EC 6.5.1.1]

Name of this pathway: Non-homologous end-joining - Mycobacterium tuberculosis H37Rv
KEGG pathway mtv03450
Class: Genetic Information Processing > Replication and repair

Nonhomologous end joining (NHEJ) eliminates DNA double-strand breaks (DSBs) by direct ligation. NHEJ involves binding of the KU heterodimer to double-stranded DNA ends, recruitment of DNA-PKcs (MRX complex in yeast), processing of ends, and recruitment of the DNA ligase IV (LIG4)-XRCC4 complex, which brings about ligation. A recent study shows that bacteria accomplish NHEJ using just two proteins (Ku and DNA ligase), whereas eukaryotes require many factors. NHEJ repairs DSBs at all stages of the cell cycle, bringing about the ligation of two DNA DSBs without the need for sequence homology, and so is error-prone.
